Glycine biosynthesis in Flavobacterium limnosediminis JC2902

Class: Amino-acid biosynthesis. Proteins placed by automatic annotation (unreviewed entries).

Sub-pathway: glycine from L-serine
Step 1 of 1: glycine hydroxymethyltransferase (EC 2.1.2.1). Genes: glyA (FLJC2902T_24850, V6SJ74)
  (6R)-5,10-methylene-5,6,7,8-tetrahydrofolate + glycine + H2O = (6S)-5,6,7,8-tetrahydrofolate + L-serine [RHEA:15481]
